Fatty acid activation in Algibacter lectus DSM 15365
Subsystem of EMBL GEMs Algibacter lectus DSM 15365, a genome-scale metabolic model of Algibacter lectus DSM 15365. It holds 3 reactions and 2 genes.
The model file names no subsystems; reactions are grouped by the subsystem or pathway that their identifiers have in BiGG, VMH, KEGG or MetaCyc, so a group may be only a fragment of its pathway.

- ATP + CoA + Hexadecanoate (n-C16:0) → AMP + Palmitoyl-CoA (n-C16:0CoA) + Diphosphate in the cytosol. Fatty acid  CoA ligase  hexadecanoate (EC 6.2.1.3), encoded by WP_074937899.1 or WP_074939346.1.
- ATP + CoA + Hexadecenoate (n-C16:1) → AMP + Hexadecenoyl-CoA (n-C16:1CoA) + Diphosphate in the cytosol. Fatty acid  CoA ligase  hexadecenoate, encoded by WP_074939346.1.
- ATP + CoA + Octadecenoate (n-C18:1) → AMP + Octadecenoyl-CoA (n-C18:1CoA) + Diphosphate in the cytosol. Fatty acid  CoA ligase  octadecenoate, encoded by WP_074939346.1.

Genes: WP_074937899.1, WP_074939346.1